MapMan bin: Protein biosynthesis > ribosome biogenesis > large ribosomal subunit (LSU) > LSU proteome > component RPL21
Species: Lonicera japonica
Database: MapMan bin assignment (PLAZA 5.0)
Identifier: 17.1.2.1.21
Parent bin: Protein biosynthesis > ribosome biogenesis > large ribosomal subunit (LSU) > LSU proteome

Genes assigned to this bin (1):
- Lj2A364T23
